Chromatin organisation > nucleosome remodeling > INO80 chromatin remodeling complex > component ARP8
Actinidia chinensis, MapMan bin assignment (PLAZA 5.0)

Identifier: 12.4.3.3
Parent bin: Chromatin organisation > nucleosome remodeling > INO80 chromatin remodeling complex

Genes assigned to this bin (2):
- Actinidia20424
- Actinidia03673
